AGORA2 Rothia mucilaginosa M508: Starch and sucrose metabolism
Organism: Rothia mucilaginosa M508
15 reactions and 12 genes.

1. Maltodextrin glucosidase (dextrin), EC 3.2.1.20
   Dextrin + 5 Water → 6 D-glucose  (cytosol)
   Genes: WP_005505076.1 or HMPREF0737_RS02600 or HMPREF0737_RS02595

2. Maltose phosphorylase, EC 2.4.1.8
   Maltose + hydrogenphosphate ⇌ beta D-Glucose 1-phosphate + D-glucose  (cytosol)
   Genes: WP_005504592.1

3. Sucrose:sucrose 1F-beta-D-fructosyltransferase
   2 Sucrose ⇌ 1F-beta-D-Fructosylsucrose + D-glucose  (cytosol)
   Genes: HMPREF0737_RS05915 or WP_005506425.1

4. beta-fructofuranosidase, EC 3.2.1.26
   Water + Sucrose 6-phosphate → D-Fructose + D-Glucose 6-phosphate  (cytosol)
   Genes: HMPREF0737_RS02130

5. 3 phospho D glyceroyl phosphate alpha D glucose 1 phosphate 6 phosphotransferase
   3-Phospho-D-glyceroyl phosphate + D-Glucose 1-phosphate ⇌ 3-Phospho-D-glycerate + Alpha-D-Glucose 1,6-bisphosphate  (cytosol)
   Genes: HMPREF0737_RS02075 or WP_005504866.1

6. Isomaltose 6-alpha-D-glucanohydrolase, EC 3.2.1.10
   Water + Isomaltose, Brachiose → 2 D-glucose  (cytosol)
   Genes: WP_005505076.1 or HMPREF0737_RS02600 or HMPREF0737_RS02595

7. maltose-6-phosphate hydrolase, EC 3.2.1.122
   Water + Maltose 6-phosphate → D-Glucose 6-phosphate + D-glucose  (cytosol)

8. Maltodextrin glucosidase (maltoheptaose), EC 3.2.1.1
   Water + maltoheptaose → D-glucose + Maltohexaose  (cytosol)
   Genes: WP_005505076.1 or HMPREF0737_RS02595 or HMPREF0737_RS02600

9. Maltodextrin glucosidase (maltohexaose), EC 3.2.1.1
   Water + Maltohexaose → D-glucose + maltopentaose  (cytosol)
   Genes: HMPREF0737_RS02595 or HMPREF0737_RS02600 or WP_005505076.1

10. Maltodextrin glucosidase (maltopentaose), EC 3.2.1.1
   Water + maltopentaose → D-glucose + Maltotetraose  (cytosol)
   Genes: WP_005505076.1 or HMPREF0737_RS02600 or HMPREF0737_RS02595

11. Maltodextrin glucosidase (maltotetraose), EC 3.2.1.1
   Water + Maltotetraose → D-glucose + maltotriose  (cytosol)
   Genes: WP_005505076.1 or HMPREF0737_RS02600 or HMPREF0737_RS02595

12. Maltodextrin Glucosidase (Maltotriose), EC 3.2.1.20
   Water + maltotriose → D-glucose + Maltose  (cytosol)
   Genes: HMPREF0737_RS02600 or HMPREF0737_RS02595 or WP_005505076.1

13. Alpha-Glucosidase, EC 3.2.1.20
   Water + Maltose → 2 D-glucose  (cytosol)
   Genes: (HMPREF0737_RS02595 or HMPREF0737_RS02600 or WP_005505076.1) or WP_005504291.1

14. maltose O-acetyltransferase, EC 2.3.1.79
   Acetyl-CoA + Maltose ⇌ Acetyl-maltose + Coenzyme A  (cytosol)
   Genes: WP_005504478.1

15. trehalose-6-phosphate hydrolase, EC 3.2.1.93
   Water + alpha,alpha-Trehalose 6-phosphate → D-Glucose 6-phosphate + D-glucose  (cytosol)
   Genes: HMPREF0737_RS08330